SLC-mediated transmembrane transport

Organism: Sus scrofa
Source: Reactome R-SSC-425407; GO: transmembrane transport (GO:0055085)

Inferred computationally, by protein orthology, from the curated human pathway; names of forms and residue numbers follow that pathway's proteins.

Evidence (PubMed): 17439925, 10334869, 19164095, 17693766, 7989337, 9096318, 12568659, 12883891, 14579113, 18195086, 15715662, 16981043, 18400693, 12719981, 23506886, 14624363, 16211368, 25819438, 18523892

Parent pathway: Transport of small molecules
Child pathways:
- SLC-mediated transport of inorganic anions
- Organic cation transport
- Transport of vitamins, nucleosides, and related molecules
- SLC-mediated transport of organic anions
- SLC-mediated transport of oligopeptides
- Inositol transporters
- SLC-mediated transport of neurotransmitters
- Metal ion SLC transporters
- SLC-mediated transport of amino acids
- Cellular hexose transport

Members (sub-pathways included) (224): A0A5G2QJW6, A0A5G2RDZ2, A0A5K1V9G9, AHCYL2, APOD, ARL2, ARL2BP, AVP, CP, CTNS, F1RLV1, FGF21, HEPH, LCN12, LCN15, LCN9, OBP2B, PDZD11, RUNX1, SLC10A6, SLC11A1, SLC11A2, SLC12A1, SLC12A2, SLC12A3, SLC12A4, SLC12A5, SLC12A7, SLC13A1, SLC13A2, SLC13A3, SLC13A4, SLC13A5, SLC14A1, SLC14A2, SLC15A1, SLC15A3, SLC15A4, SLC16A10, SLC16A2, SLC17A1, SLC17A5, SLC17A6, SLC17A7, SLC17A8, SLC1A1, SLC1A2, SLC1A3, SLC1A4, SLC1A5, SLC1A6, SLC1A7, SLC20A1, SLC20A2, SLC22A1, SLC22A11, SLC22A12, SLC22A15, SLC22A16, SLC22A2, SLC22A3, SLC22A4, SLC22A5, SLC22A6, SLC22A7, SLC22A8, SLC24A1, SLC24A2, SLC24A3, SLC24A4, SLC24A5, SLC25A1, SLC25A10, SLC25A11, SLC25A22, SLC25A26, SLC25A4, SLC25A5, SLC26A1, SLC26A11, SLC26A2, SLC26A3, SLC26A4, SLC26A6, SLC26A7, SLC26A9, SLC27A1, SLC27A4, SLC27A6, SLC28A1, SLC28A2, SLC28A3, SLC29A1, SLC29A2, SLC29A3, SLC29A4, SLC2A1, SLC2A10, SLC2A11, SLC2A12, SLC2A13, SLC2A2, SLC2A3, SLC2A4, SLC2A6, SLC2A7, SLC2A8, SLC2A9, SLC30A1, SLC30A5, SLC30A8, SLC31A1, SLC32A1, SLC33A1, SLC34A1, SLC34A2, SLC34A3, SLC35A1, SLC35A2, SLC35A3, SLC35B2, SLC35B3, SLC35B4, SLC35D1, SLC35D2, SLC36A1, SLC36A2, SLC36A4, SLC38A1, SLC38A2, SLC38A3, SLC38A4, SLC38A5, SLC39A1, SLC39A14, SLC39A2, SLC39A4, SLC39A6, SLC39A7, SLC39A8, SLC3A1, SLC3A2, SLC40A1, SLC41A1, SLC41A2, SLC43A1, SLC43A2, SLC44A1, SLC44A2, SLC44A3, SLC44A4, SLC44A5, SLC45A3, SLC47A1, SLC47A2, SLC4A1, SLC4A10, SLC4A2, SLC4A3, SLC4A4, SLC4A5, SLC4A7, SLC4A8, SLC4A9, SLC50A1, SLC5A10, SLC5A11, SLC5A12, SLC5A2, SLC5A3, SLC5A4, SLC5A5, SLC5A6, SLC5A7, SLC5A8, SLC5A9, SLC60A2, SLC67A1, SLC6A1, SLC6A11, SLC6A12, SLC6A13, SLC6A14, SLC6A15, SLC6A19, SLC6A2, SLC6A20, SLC6A3, SLC6A4, SLC6A5, SLC6A6, SLC6A7, SLC6A9, SLC7A1, SLC7A10, SLC7A11, SLC7A2, SLC7A3, SLC7A5, SLC7A7, SLC7A8, SLC7A9, SLC8A1, SLC8A2, SLC8A3, SLC8B1, SLC9A1, SLC9A2, SLC9A3, SLC9A4, SLC9A5, SLC9A6, SLC9A7, SLC9A8, SLC9A9, SLCO1A2, SLCO1B2, SLCO1C1, SLCO2A1, SLCO2B1, SLCO3A1, SLCO4A1, SLCO4C1, SRI